Anaplerotic Reactions in Candidimonas nitroreducens SC 089
Subsystem of EMBL GEMs Candidimonas nitroreducens SC 089, a genome-scale metabolic model of Candidimonas nitroreducens SC 089. It holds 7 reactions and 8 genes.
The model file names no subsystems; reactions are grouped by the subsystem or pathway that their identifiers have in BiGG, VMH, KEGG or MetaCyc, so a group may be only a fragment of its pathway.

1. Isocitrate lyase, EC 4.1.3.1
   Isocitrate -> Glyoxylate + Succinate  (cytosol)
   Genes: WP_088601898.1

2. Malate synthase, EC 2.3.3.9
   Acetyl-CoA + Glyoxylate + H2O -> Coenzyme A + H+ + L-Malate  (cytosol)
   Genes: WP_088602298.1

3. Malic enzyme (NADP), EC 1.1.1.40
   L-Malate + Nicotinamide adenine dinucleotide phosphate -> CO2 + Nicotinamide adenine dinucleotide phosphate - reduced + Pyruvate  (cytosol)
   Genes: WP_088604972.1

4. Inorganic diphosphatase, EC 3.6.1.1
   H2O + Diphosphate -> H+ + 2 Phosphate  (cytosol)
   Genes: WP_088601766.1 or WP_088603506.1 or WP_088605624.1

5. Inorganic triphosphatase, EC 3.6.1.25
   H2O + Inorganic triphosphate -> H+ + Phosphate + Diphosphate  (cytosol)
   Genes: WP_088601766.1 or WP_088603506.1

6. Phosphoenolpyruvate carboxylase, EC 4.1.1.31
   CO2 + H2O + Phosphoenolpyruvate -> H+ + Oxaloacetate + Phosphate  (cytosol)
   Genes: WP_088603250.1

7. Phosphoenolpyruvate carboxykinase, EC 4.1.1.49
   ATP + Oxaloacetate -> ADP + CO2 + Phosphoenolpyruvate  (cytosol)
   Genes: WP_088601381.1

Genes: WP_088601898.1, WP_088602298.1, WP_088604972.1, WP_088601766.1, WP_088603506.1, WP_088605624.1, WP_088603250.1, WP_088601381.1